Carnitine metabolism in Caballeronia humi

Class: Amine and polyamine metabolism. Proteins placed by automatic annotation (unreviewed entries).

Member: carnitine 3-dehydrogenase (EC 1.1.1.108). Genes: AWB65_04989 (A0A158IKB4)
  carnitine + NAD(+) = 3-dehydrocarnitine + NADH + H(+) [RHEA:19265]
